Mitochondrial translation

Organism: Xenopus tropicalis
Source: Reactome R-XTR-5368287; GO: mitochondrial translation (GO:0032543)

Inferred computationally, by protein orthology, from the curated human pathway; names of forms and residue numbers follow that pathway's proteins.

Parent pathway: Translation
Sub-pathways:
- Mitochondrial ribosome-associated quality control
- Mitochondrial translation elongation
- Mitochondrial translation termination

References, PMID: 19962410, 25088301, 20186120, 22172991, 22729854, 23149385, 24842111, 19716793, 27029019, 22986124, 33966939, 34923906, 33878294, 23958563, 24362565, 24799711, 33243891, 22959417, 24440477, 20601428, 24911204

Genes (sub-pathways included) (79): ATP6, COX2, COX3, CYTB, ND1, ND2, ND3, ND4, ND5, aurkaip1, chchd1, dap3, eral1, gadd45gip1, gfm1, gfm2, kgd4, malsu1, mief1, mrpl1, mrpl11, mrpl12, mrpl13, mrpl15, mrpl16, mrpl17, mrpl18, mrpl19, mrpl2, mrpl20, mrpl21, mrpl22, mrpl23, mrpl24, mrpl27, mrpl28, mrpl3, mrpl30, mrpl37, mrpl39, mrpl4, mrpl40, mrpl41, mrpl42, mrpl45, mrpl46, mrpl48, mrpl49, mrpl52, mrpl53, mrpl54, mrpl55, mrpl57, mrpl58, mrps11, mrps14, mrps15, mrps16, mrps17, mrps18a, mrps18c, mrps2, mrps21, mrps22, mrps23, mrps24, mrps25, mrps26, mrps28, mrps31, mrps34, mrps35, mrps6, mrps7, mrps9, mrrf, mtrf1l, ndufab1, oxa1l